Pentose phosphate pathway in Lampropedia cohaerens CT6
Subsystem of EMBL GEMs Lampropedia cohaerens CT6, a genome-scale metabolic model of Lampropedia cohaerens CT6. It holds 9 reactions and 9 genes.
The model file names no subsystems; reactions are grouped by the subsystem or pathway that their identifiers have in BiGG, VMH, KEGG or MetaCyc, so a group may be only a fragment of its pathway.

1. 2-dehydro-3-deoxy-phosphogluconate aldolase, EC 4.1.2.55
   2-Dehydro-3-deoxy-D-gluconate 6-phosphate → Glyceraldehyde 3-phosphate + Pyruvate  (cytosol)
   Genes: WP_046742475.1

2. Transaldolase, EC 2.2.1.2
   Glyceraldehyde 3-phosphate + Sedoheptulose 7-phosphate ⇌ D-Erythrose 4-phosphate + D-Fructose 6-phosphate  (cytosol)
   Genes: WP_046742767.1

3. Sedoheptulose 1,7-bisphosphate D-glyceraldehyde-3-phosphate-lyase, EC 4.1.2.13
   Sedoheptulose 1,7-bisphosphate ⇌ Dihydroxyacetone phosphate + D-Erythrose 4-phosphate  (cytosol)
   Genes: WP_046742209.1

4. Transketolase, EC 2.2.1.1
   D-Erythrose 4-phosphate + D-Xylulose 5-phosphate ⇌ D-Fructose 6-phosphate + Glyceraldehyde 3-phosphate  (cytosol)
   Genes: WP_046740527.1 or (WP_046740467.1 and WP_046740627.1)

5. Transketolase, EC 2.2.1.1
   Alpha-D-Ribose 5-phosphate + D-Xylulose 5-phosphate ⇌ Glyceraldehyde 3-phosphate + Sedoheptulose 7-phosphate  (cytosol)
   Genes: WP_046740527.1 or (WP_046740467.1 and WP_046740627.1)

6. Glucose 6 phosphate isomerase, EC 5.3.1.9
   D-Glucose 6-phosphate ⇌ Beta D glucose 6 phosphate  (cytosol)
   Genes: WP_046742861.1

7. Phosphogluconate dehydrogenase, EC 1.1.1.44
   6-Phospho-D-gluconate + Nicotinamide adenine dinucleotide phosphate → CO2 + Nicotinamide adenine dinucleotide phosphate - reduced + D-Ribulose 5-phosphate  (cytosol)

8. Ribulose 5-phosphate 3-epimerase, EC 5.1.3.1
   D-Ribulose 5-phosphate ⇌ D-Xylulose 5-phosphate  (cytosol)
   Genes: WP_046740449.1

9. Ribose-5-phosphate isomerase, EC 5.3.1.6
   Alpha-D-Ribose 5-phosphate ⇌ D-Ribulose 5-phosphate  (cytosol)
   Genes: WP_046742020.1

Genes: WP_046742475.1, WP_046742209.1, WP_046742861.1, WP_046740449.1, WP_046742020.1, WP_046742767.1, WP_046740527.1, WP_046740467.1, WP_046740627.1